Menaquinone biosynthesis in Christiangramia fulva

Class: Quinol/quinone metabolism. Proteins placed by automatic annotation (unreviewed entries).

Sub-pathway: menaquinol from 1,4-dihydroxy-2-naphthoate
Step 1 of 2: 1,4-dihydroxy-2-naphthoate polyprenyltransferase (EC 2.5.1.74). Genes: menA (C7S20_11350, A0A2R3Z6D4)
  an all-trans-polyprenyl diphosphate + 1,4-dihydroxy-2-naphthoate + H(+) = a 2-demethylmenaquinol + CO2 + diphosphate [RHEA:26478]
Step 2 of 2: demethylmenaquinone methyltransferase (EC 2.1.1.163). Genes: menG (C7S20_09790, A0A2R3Z5H7)
  a 2-demethylmenaquinol + S-adenosyl-L-methionine = a menaquinol + S-adenosyl-L-homocysteine + H(+) [RHEA:42640]

Not placed at a step:
Member: 2-succinyl-5-enolpyruvyl-6-hydroxy-3-cyclohexene-1-carboxylic-acid synthase (EC 2.2.1.9). Genes: menD (C7S20_17705, A0A2R3Z9T5)
  isochorismate + 2-oxoglutarate + H(+) = 5-enolpyruvoyl-6-hydroxy-2-succinyl-cyclohex-3-ene-1-carboxylate + CO2 [RHEA:25593]
Member: 1,4-dihydroxy-2-naphthoyl-CoA synthase (EC 4.1.3.36). Genes: menB (C7S20_17675, A0A2R3Z9K5)
  2-succinylbenzoyl-CoA + H(+) = 1,4-dihydroxy-2-naphthoyl-CoA + H2O [RHEA:26562]
